SARS-CoV-2 envelope lipid composition and human cell binding
Mus musculus pathway, WikiPathways WP5255
This pathway was inferred from Homo sapiens pathway WP5255.gpml (WP5255_r20260823105300) with a 100.0% conversion rate.
Classified as: disease pathway; COVID-19

This pathway captures the finding of Saud et al. that it is the virion membrane that is an active participant in the cellular uptake of the SARS-CoV-2 virion. Results show the lipid composition of the virion membrane to be different from that of the host cell.

Interactions (the order is not curated; it follows the arrows of the diagram):
1. phosphatidyl-L-serine binds Axl (PMID 34797899)
2. aminophospholipid stimulates [Blood clothing] (PMID 35436499)

Also drawn, without a connecting line: phosphatidyl- ethanolamine; Phospholipids; cholesterol; sphingolipids

Genes and proteins (1): Axl

Metabolites: cholesterol (ChEBI 16113), phosphatidyl-L-serine (ChEBI 18303), aminophospholipid (ChEBI 60971), Phospholipids (ChEBI 16247), sphingolipids (ChEBI 26739), phosphatidyl- ethanolamine (ChEBI 16038)

Linked pathways: Blood clothing
Diagram labels: human cell; Outer leaflet; Virion Envelope Membrane; Inner leaflet; Abundance:; mostly; some
References:
- Saud Z et al. (2022) The SARS-CoV2 envelope differs from host cells, exposes procoagulant lipids, and is disrupted in vivo by oral rinses. J Lipid Res. PMID 35436499
- Bohan D et al. (2021) Phosphatidylserine receptors enhance SARS-CoV-2 infection. PLoS Pathog. PMID 34797899